MapMan bin: Cell cycle organisation > mitosis and meiosis > meiotic recombination > meiotic crossover > class II interference-insensitive crossover pathway > MUS81-dependent pathway > MUS81-EME1 Holliday junction cleavage heterodimer
Species: Carpinus fangiana
Database: MapMan bin assignment (PLAZA 5.0)
Identifier: 13.3.5.5.2.1.1
Parent bin: Cell cycle organisation > mitosis and meiosis > meiotic recombination > meiotic crossover > class II interference-insensitive crossover pathway > MUS81-dependent pathway
Child terms with annotated genes: Cell cycle organisation > mitosis and meiosis > meiotic recombination > meiotic crossover > class II interference-insensitive crossover pathway > MUS81-dependent pathway > MUS81-EME1 Holliday junction cleavage heterodimer > component MUS81 (2); Cell cycle organisation > mitosis and meiosis > meiotic recombination > meiotic crossover > class II interference-insensitive crossover pathway > MUS81-dependent pathway > MUS81-EME1 Holliday junction cleavage heterodimer > component EME1 (1)

Cell cycle organisation > mitosis and meiosis > meiotic recombination > meiotic crossover > class II interference-insensitive crossover pathway > MUS81-dependent pathway > MUS81-EME1 Holliday junction cleavage heterodimer > component MUS81 (2):
- Cfa010847
- Cfa010848

Cell cycle organisation > mitosis and meiosis > meiotic recombination > meiotic crossover > class II interference-insensitive crossover pathway > MUS81-dependent pathway > MUS81-EME1 Holliday junction cleavage heterodimer > component EME1 (1):
- Cfa002785
